One subsystem of EMBL GEMs Mariniphaga anaerophila DSM 26910, a genome-scale metabolic model of Mariniphaga anaerophila DSM 26910: 8 reactions and 12 genes.
The model file names no subsystems; reactions are grouped by the subsystem or pathway that their identifiers have in BiGG, VMH, KEGG or MetaCyc, so a group may be only a fragment of its pathway.

1. Oxoglutarate dehydrogenase (dihydrolipoamide S-succinyltransferase), EC 2.3.1.61
   Coenzyme A + S Succinyldihydrolipoamide → Succinyl-CoA + Dihydrolipoamide  (cytosol)
   Genes: WP_073001227.1

2. Succinyl-CoA synthetase (ADP-forming), EC 6.2.1.5
   ATP + Coenzyme A + Succinate ⇌ ADP + Phosphate + Succinyl-CoA  (cytosol)
   Genes: WP_073002717.1 and WP_073002718.1

3. Fumarase, EC 4.2.1.2
   Fumarate + H2O ⇌ L-Malate  (cytosol)
   Genes: WP_072999615.1

4. Malate dehydrogenase, EC 1.1.1.37
   L-Malate + Nicotinamide adenine dinucleotide ⇌ H+ + Nicotinamide adenine dinucleotide - reduced + Oxaloacetate  (cytosol)
   Genes: WP_072999754.1 or WP_073002416.1

5. Citrate synthase, EC 2.3.3.3
   Acetyl-CoA + H2O + Oxaloacetate → Citrate + Coenzyme A + H+  (cytosol)
   Genes: WP_073000950.1

6. Aconitase, EC 4.2.1.3
   Citrate ⇌ Isocitrate  (cytosol)
   Genes: WP_073000099.1

7. Isocitrate dehydrogenase (NADP), EC 1.1.1.42
   Isocitrate + Nicotinamide adenine dinucleotide phosphate ⇌ 2-Oxoglutarate + CO2 + Nicotinamide adenine dinucleotide phosphate - reduced  (cytosol)
   Genes: WP_073000101.1 or WP_073000103.1

8. 2 oxoglutarate decarboxylase, EC 4.1.1.71
   2-Oxoglutarate + H+ → CO2 + Succinic semialdehyde  (cytosol)
   Genes: WP_073001229.1 or WP_073002519.1

Genes: WP_073000099.1, WP_073001227.1, WP_073000950.1, WP_072999615.1, WP_073000101.1, WP_073000103.1, WP_072999754.1, WP_073002416.1, WP_073001229.1, WP_073002519.1, WP_073002717.1, WP_073002718.1

Subsystem: Citric Acid Cycle